Organism: Oropetium thomaeum
Source: MapMan bin assignment (PLAZA 5.0)

Component CSN1 (1):
Ot_Chr4_g21369

Component CSN2 (1):
Ot_Chr3_g18019

Component CSN3 (1):
Ot_Chr9_g13774

Component CSN4 (1):
Ot_Chr4_g00393

Component CSN5 (1):
Ot_Chr6_g01919

Component CSN6 (1):
Ot_Chr9_g20286

Component CSN7 (1):
Ot_Chr7_g13366

Component CSN8 (1):
Ot_Chr6_g08613

MapMan bin: Protein homeostasis > ubiquitin-proteasome system > ubiquitin-fold protein deconjugation > RUB deconjugation > COP9 signalosome complex
Identifier: 19.2.3.3.1
Parent bin: Protein homeostasis > ubiquitin-proteasome system > ubiquitin-fold protein deconjugation > RUB deconjugation
Child terms with annotated genes: Protein homeostasis > ubiquitin-proteasome system > ubiquitin-fold protein deconjugation > RUB deconjugation > COP9 signalosome complex > component CSN1 (1); Protein homeostasis > ubiquitin-proteasome system > ubiquitin-fold protein deconjugation > RUB deconjugation > COP9 signalosome complex > component CSN2 (1); Protein homeostasis > ubiquitin-proteasome system > ubiquitin-fold protein deconjugation > RUB deconjugation > COP9 signalosome complex > component CSN3 (1); Protein homeostasis > ubiquitin-proteasome system > ubiquitin-fold protein deconjugation > RUB deconjugation > COP9 signalosome complex > component CSN4 (1); Protein homeostasis > ubiquitin-proteasome system > ubiquitin-fold protein deconjugation > RUB deconjugation > COP9 signalosome complex > component CSN5 (1); Protein homeostasis > ubiquitin-proteasome system > ubiquitin-fold protein deconjugation > RUB deconjugation > COP9 signalosome complex > component CSN6 (1); Protein homeostasis > ubiquitin-proteasome system > ubiquitin-fold protein deconjugation > RUB deconjugation > COP9 signalosome complex > component CSN7 (1); Protein homeostasis > ubiquitin-proteasome system > ubiquitin-fold protein deconjugation > RUB deconjugation > COP9 signalosome complex > component CSN8 (1)
